L-kynurenine degradation in Urocolius indicus

Class: Amino-acid degradation. Proteins placed by automatic annotation (unreviewed entries).

Sub-pathway: kynurenate from L-kynurenine
Step 1 of 2: kynurenine--oxoglutarate transaminase (EC 2.6.1.7); cysteine-S-conjugate beta-lyase (EC 4.4.1.13); kynurenine--glyoxylate transaminase (EC 2.6.1.63). Genes: Kyat3 (UROIND_R09733, A0A852L1F5)
  L-kynurenine + 2-oxoglutarate = kynurenate + L-glutamate + H2O [RHEA:65560]
  an S-substituted L-cysteine + H2O = a thiol + pyruvate + NH4(+) [RHEA:18121]
  L-kynurenine + glyoxylate = kynurenate + glycine + H2O [RHEA:65896]
  3-hydroxy-L-kynurenine + glyoxylate = xanthurenate + glycine + H2O [RHEA:65900]
